Organism: Fusarium pseudoanthophilum. Proteins placed by automatic annotation (unreviewed entries).

Sub-pathway: dimethylallyl diphosphate from isopentenyl diphosphate
Step 1 of 1: isopentenyl-diphosphate Delta-isomerase (EC 5.3.3.2). Genes: FPANT_185 (A0A8H5Q6X7)
  isopentenyl diphosphate = dimethylallyl diphosphate [RHEA:23284]

Pathway: dimethylallyl diphosphate biosynthesis (isoprenoid biosynthesis) in Fusarium pseudoanthophilum.
